Methane metabolism - Blattabacterium Cpu (Cryptocercus punctulatus)
KEGG pathway bcp00680
Organism: Blattabacterium Cpu (Cryptocercus punctulatus) (Prokaryotes > Bacteria > Bacteroidota > Blattabacterium)
The steps and any description are KEGG's general ones. This genome's genes are matched to them by orthology.
Class: Metabolism > Energy metabolism

[Serine biosynthesis, glycerate-3P => serine (module M00020, partly present)]
(1) 3-Phospho-D-glycerate => 3-Phosphonooxypyruvate. 3-Phospho-D-glycerate + NAD+ <=> 3-Phosphonooxypyruvate + NADH + H+ (R01513, EC 1.1.1.95). Catalysed by D-3-phosphoglycerate dehydrogenase / 2-oxoglutarate reductase: serA (BLBCPU_265).
(2) 3-Phosphonooxypyruvate => O-Phospho-L-serine. O-Phospho-L-serine + 2-Oxoglutarate <=> 3-Phosphonooxypyruvate + L-Glutamate (R04173, EC 2.6.1.52). Catalysed by phosphoserine aminotransferase: serC (BLBCPU_398).
(3) O-Phospho-L-serine => L-Serine. Reaction R00582. No gene is listed for this step.

[Formaldehyde assimilation, xylulose monophosphate pathway (module M00344, partly present)]
(1) Formaldehyde => Glycerone. Reaction R01440. No gene is listed for this step.
(2) Glycerone => Glycerone phosphate. Reaction R01011. No gene is listed for this step.
(3) Glycerone phosphate <=> D-Fructose 1,6-bisphosphate. D-Fructose 1,6-bisphosphate <=> Glycerone phosphate + D-Glyceraldehyde 3-phosphate (R01068, EC 4.1.2.13). Catalysed by fructose-bisphosphate aldolase, class II: fba (BLBCPU_445).
(4) D-Fructose 1,6-bisphosphate => D-Fructose 6-phosphate. D-Fructose 1,6-bisphosphate + H2O <=> D-Fructose 6-phosphate + Orthophosphate (R00762, EC 3.1.3.11). Catalysed by fructose-1,6-bisphosphatase I: fbp (BLBCPU_477).

[Further reactions]
  2-Phospho-D-glycerate <=> Phosphoenolpyruvate. 2-Phospho-D-glycerate <=> Phosphoenolpyruvate + H2O (R00658, EC 4.2.1.11). Catalysed by enolase 1/2/3: eno (BLBCPU_255).
  Oxaloacetate => (S)-Malate. (S)-Malate + NAD+ <=> Oxaloacetate + NADH + H+ (R00342, EC 1.1.1.37). Catalysed by malate dehydrogenase: mdh (BLBCPU_576).
  (2R)-3-Sulfolactate => 3-Sulfopyruvate. (2R)-3-Sulfolactate + NAD+ <=> 3-Sulfopyruvate + NADH + H+ (R07136, EC 1.1.1.37). Catalysed by malate dehydrogenase: mdh.
  2-Phospho-D-glycerate <=> 3-Phospho-D-glycerate (R01518, EC 5.4.2.12). Catalysed by 2,3-bisphosphoglycerate-independent phosphoglycerate mutase: gpmI (BLBCPU_222).
